# Citrate cycle (TCA cycle) - Roseburia hominis
KEGG pathway rho00020
Organism: Roseburia hominis (Prokaryotes > Bacteria > Clostridia > Roseburia)
Projected from a reference pathway through KEGG orthologs, so not all of it need apply to this organism.
Class: Metabolism > Carbohydrate metabolism

The citrate cycle (TCA cycle, Krebs cycle) is an important aerobic pathway for the final steps of the oxidation of carbohydrates and fatty acids. The cycle starts with acetyl-CoA, the activated form of acetate, derived from glycolysis and pyruvate oxidation for carbohydrates and from beta oxidation of fatty acids. The two-carbon acetyl group in acetyl-CoA is transferred to the four-carbon compound of oxaloacetate to form the six-carbon compound of citrate. In a series of reactions two carbons in citrate are oxidized to CO2 and the reaction pathway supplies NADH for use in the oxidative phosphorylation and other metabolic processes. The pathway also supplies important precursor metabolites including 2-oxoglutarate. At the end of the cycle the remaining four-carbon part is transformed back to oxaloacetate. According to the genome sequence data, many organisms seem to lack genes for the full cycle, but contain genes for specific segments.

## Citrate cycle, first carbon oxidation, oxaloacetate => 2-oxoglutarate (module M00010, partly present)
1. Oxaloacetate + Acetyl-CoA <=> Citrate. Citrate + CoA <=> Acetyl-CoA + H2O + Oxaloacetate (R00351, EC 2.3.3.1, 2.3.3.3, 2.3.3.5). Catalysed by citrate synthase: RHOM_13750, RHOM_15225; 2-methylcitrate synthase: RHOM_07980; citrate (Re)-synthase: RHOM_07875.
2. Citrate <=> Isocitrate. Reaction R01325 then R01900 or R01324. No gene is listed for this step.
3. Isocitrate => 2-Oxoglutarate. Isocitrate + NADP+ <=> Oxalosuccinate + NADPH + H+ (R01899, EC 1.1.1.42). Catalysed by isocitrate dehydrogenase: RHOM_07865. Then: Oxalosuccinate <=> 2-Oxoglutarate + CO2 (R00268, EC 1.1.1.42). Catalysed by isocitrate dehydrogenase: RHOM_07865. Alternatively: Isocitrate + NADP+ <=> 2-Oxoglutarate + CO2 + NADPH + H+ (R00267, EC 1.1.1.42). Catalysed by isocitrate dehydrogenase: RHOM_07865.

## Further reactions
- Fumarate <=> (S)-Malate. (S)-Malate <=> Fumarate + H2O (R01082, EC 4.2.1.2). Catalysed by fumarate hydratase subunit alpha: RHOM_00065; fumarate hydratase subunit beta: RHOM_00070.
- Pyruvate <=> Acetyl-CoA. 2 Reduced ferredoxin + Acetyl-CoA + CO2 + 2 H+ <=> 2 Oxidized ferredoxin + Pyruvate + CoA (R01196, EC 1.2.7.1). Catalysed by pyruvate ferredoxin oxidoreductase alpha subunit: RHOM_00305; pyruvate ferredoxin oxidoreductase gamma subunit: RHOM_00310; pyruvate-ferredoxin/flavodoxin oxidoreductase: RHOM_04835.
- Oxaloacetate => Phosphoenolpyruvate. ATP + Oxaloacetate <=> ADP + Phosphoenolpyruvate + CO2 (R00341, EC 4.1.1.49). Catalysed by phosphoenolpyruvate carboxykinase (ATP): RHOM_10160.

## Compounds on the reference map, across all species
Pyruvate; Acetyl-CoA; 2-Oxoglutarate; Oxaloacetate; Succinate; Thiamin diphosphate; Phosphoenolpyruvate; Succinyl-CoA; Fumarate; (S)-Malate; Citrate; Isocitrate; cis-Aconitate; 2-(alpha-Hydroxyethyl)thiamine diphosphate; Oxalosuccinate; 3-Carboxy-1-hydroxypropyl-ThPP; Enzyme N6-(lipoyl)lysine; Enzyme N6-(dihydrolipoyl)lysine; [Dihydrolipoyllysine-residue succinyltransferase] S-succinyldihydrolipoyllysine; [Dihydrolipoyllysine-residue acetyltransferase] S-acetyldihydrolipoyllysine

## Modules complete in this genome
- Gluconeogenesis, oxaloacetate => fructose-6P (M00003)
- Pyruvate oxidation, pyruvate => acetyl-CoA (M00307)

## Related pathways
- Glycolysis / Gluconeogenesis; Ascorbate and aldarate metabolism; Fatty acid biosynthesis; Fatty acid degradation; Oxidative phosphorylation; Arginine biosynthesis; Alanine, aspartate and glutamate metabolism; Valine, leucine and isoleucine degradation; Tyrosine metabolism; D-Amino acid metabolism; Glyoxylate and dicarboxylate metabolism
